Organism: Chamaesiphon minutus PCC 6605, genome GCF_000317145.1 (Cyanobacteriota); 14 of 18 orthologous groups of one pathway present.

- Glk, Glucokinase (COG0837; EC 2.7.1.2): CHA6605_RS26170 (WP_015162391.1, 354 aa), CHA6605_RS29525 (WP_015328836.1, 339 aa)
  D-glucose + ATP = D-glucose 6-phosphate + ADP + H(+)
- Pgi, Glucose-6-phosphate isomerase (COG0166; EC 5.3.1.9): CHA6605_RS20515 (WP_015161306.1, 533 aa)
  alpha-D-glucose 6-phosphate = beta-D-fructose 6-phosphate
- PfkA, 6-phosphofructokinase, ATP- or PPi-dependent (COG0205; EC 2.7.1.11;EC 2.7.1.90): CHA6605_RS03105 (WP_041547500.1, 356 aa)
  beta-D-fructose 6-phosphate + ATP = beta-D-fructose 1,6-bisphosphate + ADP + H(+); beta-D-fructose 6-phosphate + diphosphate = beta-D-fructose 1,6-bisphosphate + phosphate + H(+)
- RbsK, 6-phosphofructokinase, ribokinase family (COG0524; EC 2.7.1.11): CHA6605_RS27665 (WP_015162659.1, 318 aa), CHA6605_RS28600 (WP_015162833.1, 332 aa)
  beta-D-fructose 6-phosphate + ATP = beta-D-fructose 1,6-bisphosphate + ADP + H(+)
- Fba, Fructose bisphosphate aldolase, class II (COG0191; EC 4.1.2.13): CHA6605_RS13310 (WP_015159961.1, 358 aa)
  beta-D-fructose 1,6-bisphosphate = D-glyceraldehyde 3-phosphate + dihydroxyacetone phosphate
- Fba1, Fructose bisphosphate aldolase, class I (COG3588; EC 4.1.2.13): CHA6605_RS18195 (WP_015160869.1, 346 aa), CHA6605_RS29355 (WP_015328802.1, 342 aa)
  beta-D-fructose 1,6-bisphosphate = D-glyceraldehyde 3-phosphate + dihydroxyacetone phosphate
- FbaB, Fructose bisphosphate aldolase, class IA (COG1830; EC 4.1.2.13): CHA6605_RS29530 (WP_015328837.1, 305 aa)
  beta-D-fructose 1,6-bisphosphate = D-glyceraldehyde 3-phosphate + dihydroxyacetone phosphate
- TpiA, Triosephosphate isomerase (COG0149; EC 5.3.1.1): CHA6605_RS14810 (WP_041549418.1, 241 aa)
  D-glyceraldehyde 3-phosphate = dihydroxyacetone phosphate
- GapA, Glyceraldehyde-3-phosphate dehydrogenase (COG0057; EC 1.2.1.12): CHA6605_RS05520 (WP_015158537.1, 340 aa), CHA6605_RS17295 (WP_015160704.1, 337 aa), CHA6605_RS19265 (WP_015161075.1, 337 aa)
  D-glyceraldehyde 3-phosphate + phosphate + NAD(+) = (2R)-3-phospho-glyceroyl phosphate + NADH + H(+)
- Pgk, 3-phosphoglycerate kinase (COG0126; EC 2.7.2.3): CHA6605_RS25350 (WP_015162225.1, 400 aa)
  (2R)-3-phosphoglycerate + ATP = (2R)-3-phospho-glyceroyl phosphate + ADP
- GpmA, Phosphoglycerate mutase, BPG-dependent (COG0588; EC 5.4.2.11): CHA6605_RS05505 (WP_015158534.1, 240 aa)
  (2R)-2-phosphoglycerate = (2R)-3-phosphoglycerate
- GpmI, Phosphoglycerate mutase, BPG-independent (COG0696; EC 5.4.2.12): CHA6605_RS26815 (WP_015162512.1, 532 aa)
  (2R)-2-phosphoglycerate = (2R)-3-phosphoglycerate
- Eno, Enolase (COG0148; EC 4.2.1.11): CHA6605_RS23910 (WP_041548423.1, 421 aa)
  (2R)-2-phosphoglycerate = phosphoenolpyruvate + H2O
- PykF, Pyruvate kinase (COG0469; EC 2.7.1.40): CHA6605_RS05535 (WP_015158540.1, 519 aa), CHA6605_RS06555 (WP_015158713.1, 185 aa), CHA6605_RS19145 (WP_015161051.1, 584 aa)
  pyruvate + ATP = phosphoenolpyruvate + ADP + H(+)
Not found in this genome: Hxk (COG5026), OxdD (COG2140), Pfk2 (COG4809), ApgM (COG3635)

Pathway or system: Glycolysis.
